One subsystem of EMBL GEMs Halomonas huangheensis BJGMM B45, a genome-scale metabolic model of Halomonas huangheensis BJGMM B45: 37 reactions and 41 genes.
The model file names no subsystems; reactions are grouped by the subsystem or pathway that their identifiers have in BiGG, VMH, KEGG or MetaCyc, so a group may be only a fragment of its pathway.

1. Acetylornithine deacetylase, EC 3.5.1.16
   N2-Acetyl-L-ornithine + H2O -> Acetate + Ornithine  (cytosol)
   Genes: WP_021820529.1

2. Ornithine carbamoyltransferase, EC 2.1.3.3
   Carbamoyl phosphate + Ornithine <-> L-Citrulline + H+ + Phosphate  (cytosol)
   Genes: WP_021817679.1

3. Argininosuccinate synthase, EC 6.3.4.5
   L-Aspartate + ATP + L-Citrulline -> AMP + N(omega)-(L-Arginino)succinate + H+ + Diphosphate  (cytosol)
   Genes: WP_021817676.1

4. Argininosuccinate lyase, EC 4.3.2.1
   N(omega)-(L-Arginino)succinate <-> L-Arginine + Fumarate  (cytosol)
   Genes: WP_021819151.1

5. Arginine decarboxylase, EC 4.1.1.19
   L-Arginine + H+ -> Agmatine + CO2  (cytosol)
   Genes: WP_021817913.1

6. L Arginine pyruvate transaminase, EC 2.6.1.84
   L-Arginine + Pyruvate <-> L-Alanine + 2-Oxoarginine  (cytosol)
   Genes: WP_021817691.1

7. Oxoarginine decarboxylase, EC 4.1.1.75
   H+ + 2-Oxoarginine -> CO2 + 4-Guanidinobutanal  (cytosol)
   Genes: WP_021819690.1

8. 4 Guanidinobutanoate, EC 1.2.1.54
   H2O + Nicotinamide adenine dinucleotide + 4-Guanidinobutanal -> 2 H+ + Nicotinamide adenine dinucleotide - reduced + 4 Guanidinobutanoate  (cytosol)
   Genes: WP_021817112.1

9. 4-Guanidinobutanoate amidinohydrolase, EC 3.5.3.7
   H2O + 4 Guanidinobutanoate -> 4-Aminobutanoate + Urea  (cytosol)
   Genes: WP_021819692.1

10. 4-aminobutyrate transaminase, EC 2.6.1.19
   4-Aminobutanoate + 2-Oxoglutarate -> L-Glutamate + Succinic semialdehyde  (cytosol)
   Genes: WP_021820442.1 or WP_021820509.1

11. N-acetylglutamate synthase, EC 2.3.1.1
   Acetyl-CoA + L-Glutamate -> N-Acetyl-L-glutamate + Coenzyme A + H+  (cytosol)
   Genes: WP_021819946.1 or WP_021820774.1

12. Acetylglutamate kinase, EC 2.7.2.8
   N-Acetyl-L-glutamate + ATP -> N-Acetyl-L-glutamyl 5-phosphate + ADP  (cytosol)
   Genes: WP_021819782.1

13. N-acetyl-g-glutamyl-phosphate reductase, EC 1.2.1.38
   N-Acetyl-L-glutamate 5-semialdehyde + Nicotinamide adenine dinucleotide phosphate + Phosphate <-> N-Acetyl-L-glutamyl 5-phosphate + H+ + Nicotinamide adenine dinucleotide phosphate - reduced  (cytosol)
   Genes: WP_021819507.1

14. Acetylornithine transaminase, EC 2.6.1.11
   N2-Acetyl-L-ornithine + 2-Oxoglutarate <-> N-Acetyl-L-glutamate 5-semialdehyde + L-Glutamate  (cytosol)
   Genes: WP_021818285.1

15. N-acetylornithine deacetylase
   N-Acetyl-L-glutamate 5-semialdehyde + H2O -> Acetate + L-Glutamate 5-semialdehyde  (cytosol)
   Genes: WP_021820529.1

16. L-glutamate 5-semialdehyde dehydratase (spontaneous)
   L-Glutamate 5-semialdehyde -> 1-Pyrroline-5-carboxylate + H+ + H2O  (cytosol)
   Genes: none (spontaneous)

17. 1-pyrroline-5-carboxylate dehydrogenase, EC 1.5.1.12
   1-Pyrroline-5-carboxylate + 2 H2O + Nicotinamide adenine dinucleotide -> L-Glutamate + H+ + Nicotinamide adenine dinucleotide - reduced  (cytosol)
   Genes: WP_021818951.1

18. Glutamate 5-kinase, EC 2.7.2.11
   ATP + L-Glutamate -> ADP + L-Glutamate 5-phosphate  (cytosol)
   Genes: WP_021819732.1

19. Glutamate-5-semialdehyde dehydrogenase, EC 1.2.1.41
   L-Glutamate 5-phosphate + H+ + Nicotinamide adenine dinucleotide phosphate - reduced -> L-Glutamate 5-semialdehyde + Nicotinamide adenine dinucleotide phosphate + Phosphate  (cytosol)
   Genes: WP_021817171.1

20. Pyrroline-5-carboxylate reductase, EC 1.5.1.2
   1-Pyrroline-5-carboxylate + 2 H+ + Nicotinamide adenine dinucleotide phosphate - reduced -> Nicotinamide adenine dinucleotide phosphate + L-Proline  (cytosol)
   Genes: WP_021819204.1

21. Proline dehydrogenase, EC 1.5.99.8
   Flavin adenine dinucleotide oxidized + L-Proline -> 1-Pyrroline-5-carboxylate + Flavin adenine dinucleotide reduced + H+  (cytosol)
   Genes: WP_021818951.1

22. Succinate-semialdehyde dehydrogenase (NAD), EC 1.2.1.24
   H2O + Nicotinamide adenine dinucleotide + Succinic semialdehyde -> 2 H+ + Nicotinamide adenine dinucleotide - reduced + Succinate  (cytosol)
   Genes: WP_021817151.1 or WP_021820641.1 or WP_021820681.1 or WP_081694729.1

23. Succinate-semialdehyde dehydrogenase (NADP), EC 1.2.1.79
   H2O + Nicotinamide adenine dinucleotide phosphate + Succinic semialdehyde -> 2 H+ + Nicotinamide adenine dinucleotide phosphate - reduced + Succinate  (cytosol)
   Genes: WP_021817151.1 or WP_021820443.1 or WP_021820641.1 or WP_021820681.1 or WP_031208441.1

24. Arginine succinyltransferase, EC 2.3.1.109
   L-Arginine + Succinyl-CoA -> Coenzyme A + H+ + N2-Succinyl-L-arginine  (cytosol)
   Genes: WP_021818286.1 or WP_021818287.1

25. Succinylarginine dihydrolase, EC 3.5.3.23
   2 H+ + 2 H2O + N2-Succinyl-L-arginine -> CO2 + 2 Ammonium + N2-Succinyl-L-ornithine  (cytosol)
   Genes: WP_021818285.1 or WP_021818289.1

26. Succinylornithine transaminase, EC 2.6.1.81
   2-Oxoglutarate + N2-Succinyl-L-ornithine -> L-Glutamate + N2-Succinyl-L-glutamate 5-semialdehyde  (cytosol)
   Genes: WP_021818285.1

27. Succinylglutamic semialdehyde dehydrogenase, EC 1.2.1.71
   H2O + Nicotinamide adenine dinucleotide + N2-Succinyl-L-glutamate 5-semialdehyde -> 2 H+ + Nicotinamide adenine dinucleotide - reduced + N2-Succinyl-L-glutamate  (cytosol)
   Genes: WP_021818288.1

28. Succinylglutamate desuccinylase, EC 3.5.1.96
   H2O + N2-Succinyl-L-glutamate -> L-Glutamate + Succinate  (cytosol)
   Genes: WP_021820059.1

29. Ornithine cyclodeaminase, EC 4.3.1.12
   Ornithine -> Ammonium + L-Proline  (cytosol)
   Genes: WP_021817212.1 or WP_031207529.1

30. Ornithine transaminase, EC 2.6.1.13
   2-Oxoglutarate + Ornithine -> L-Glutamate + L-Glutamate 5-semialdehyde  (cytosol)
   Genes: WP_031208905.1

31. Aminopeptidase (pro-gly)
   H2O + L-Prolinylglycine -> Glycine + L-Proline  (cytosol)
   Genes: WP_021817933.1 or WP_021818220.1 or WP_021818690.1

32. Arginine decarboxylase, EC 4.1.1.19
   L-Arginine + H+ -> Agmatine + CO2  (periplasm)
   Genes: WP_021817913.1

33. Carbamoyl-phosphate synthase (glutamine-hydrolysing), EC 6.3.5.5
   2 ATP + L-Glutamine + H2O + Bicarbonate -> 2 ADP + Carbamoyl phosphate + L-Glutamate + 2 H+ + Phosphate  (cytosol)
   Genes: WP_021816979.1 or WP_021819098.1 or WP_021819099.1 or (WP_021819098.1 and WP_021819099.1)

34. Putrescine Transaminase, EC 2.6.1.82
   2-Oxoglutarate + Putrescine -> 4-Aminobutanal + L-Glutamate  (cytosol)
   Genes: WP_031208905.1

35. Aminobutyraldehyde dehydrogenase, EC 1.2.1.3
   4-Aminobutanal + H2O + Nicotinamide adenine dinucleotide -> 4-Aminobutanoate + 2 H+ + Nicotinamide adenine dinucleotide - reduced  (cytosol)
   Genes: WP_021820641.1

36. Glutathionylspermidine amidase, EC 3.5.1.-, 3.5.1.78
   Glutathionylspermidine + H2O -> Reduced glutathione + Spermidine  (cytosol)
   Genes: WP_021817223.1

37. Glutathionylspermidine synthetase, EC 6.3.1.8, 6.3.1.9
   ATP + Reduced glutathione + Spermidine -> ADP + Glutathionylspermidine + H+ + Phosphate  (cytosol)
   Genes: WP_021817223.1

Subsystem: Arginine and proline metabolism